Chemical carcinogenesis - reactive oxygen species - Macaca nemestrina (pig-tailed macaque)
KEGG pathway mni05208
Organism: Macaca nemestrina (pig-tailed macaque) (Eukaryotes > Animals > Mammals > Primates)
Projected from a reference pathway through KEGG orthologs, so not all of it need apply to this organism.
Class: Human Diseases > Cancer: overview

It is well established that cancer is a multi-step process which involves initiation, promotion and progression. Chemical carcinogens can alter any of these processes to induce their carcinogenic effects. In the majority of instances, chemical carcinogens, directly or after xenobiotic metabolism, induce DNA damage and act in a 'genotoxic' manner. There is, however, a group of carcinogens that induce cancer via nongenotoxic mechanisms. The biochemical modes of action for nongenotoxic carcinogens are diverse, one example of which is induction of oxidative stress. Trace metals and organic xenobiotics are typical classes of environmental pollutants with prooxidant effects. Trace metals generate reactive oxygen species (ROS) depending on their ability to lose electrons and catalyze Haber Weiss and Fenton reactions. ROS are also generated due to induction of various cytochrome P450 isoenzymes during detoxification of chemical carcinogens. Increased ROS generation often has been linked to DNA damage that can lead to mutations and may, therefore, play an important role in the initiation and progression of multistage carcinogenesis. Besides causing DNA damage, ROS further induce multiple intracellular signaling pathways, notably NF-kappa B, JNK/SAPK/p38, as well as Erk/MAPK. These signaling routes can lead to transcriptional induction of target genes that could promote proliferation or confer apoptosis resistance to exposed cells.

## Interactions and regulation (reference wiring, genes placed by orthology)
  Methanearsonous acid inhibits SDHA group (SDHA, SDHB, SDHC, SDHD, 105480281 [SDHC], 105493055 [SDHC]) and COX4I2 group (COX4I2, COX4I1, COX5A, COX5B, COX6A2, COX6A1, COX6B2, COX6C, COX7A2L, COX7A2, COX7A1, COX7B, COX7B2, COX7C, COX8C, COX8A, 105476209 [COX4], 105473724 [COX5A], 105472894 [COX5B], 105473956 [COX6B], 112427459 [COX6C], 105471304 [COX7B], 105478123 [COX7C], 105488184 [COX7C], 112423181 [COX7C], 112423470 [COX7C], 112423489 [COX7C], 112426783 [COX7C], 112426926 [COX7C], 112427042 [COX7C]).
  Dimethylarsinous acid inhibits SDHA group.
  Cadmium inhibits UQCRFS1 group (UQCRFS1, CYC1, UQCRC1, UQCRC2, UQCRH, UQCRB, UQCRQ, UQCR10, 105493947 [UQCRFS1], 105487134 [QCR6], 105486029 [QCR10]).
  Cadmium indirectly represses expression of SOD1/105492774 [SOD1].
  DDT indirectly inhibits SOD1/105492774 [SOD1].
  Lead inhibits SOD1/105492774 [SOD1] and CAT.
  Benzo[a]pyrene activates AHR/105472464 [AHR].
  AHR/105472464 [AHR] induces expression of CYP1A1 and CYP1B1.
  2,3,7,8-Tetrachlorodibenzodioxin activates AHR/105472464 [AHR].
  2,2',4,4'-Tetrabromodiphenyl ether indirectly induces expression of the complex of NOX4 + CYBA.
  The complex of NOX4 + CYBA activates Superoxide.
  4-(N-Nitrosomethylamino)-1-(3-pyridyl)-1-butanone indirectly induces expression of the complex of CYBA + NCF1 + NCF2 + NOX1.
  The complex of CYBA + NCF1 + NCF2 + NOX1 activates Superoxide.
  EGF activates EGFR.
  EGFR activates GRB2 and PIK3R1 group (PIK3R1, PIK3R2, PIK3R3, PIK3CB, PIK3CD, PIK3CA).
  GRB2 activates SOS1/SOS2.
  SOS1/SOS2 activates HRAS/KRAS/NRAS.
  HRAS/KRAS/NRAS activates BRAF/RAF1/ARAF and MAPK14 group (MAPK14, MAPK13, MAPK11, MAPK12).
  BRAF/RAF1/ARAF activates MAP2K1/MAP2K2 by phosphorylation.
  MAP2K1/MAP2K2 activates MAPK1/MAPK3 by phosphorylation.
  MAPK1/MAPK3 activates JUN/FOS.
  MAPK14 group activates JUN/FOS.
  PIK3R1 group activates RAC1.
  PIK3R1 group activates Phosphatidylinositol-3,4,5-trisphosphate.
  RAC1 activates the complex of CYBA + NCF1 + NCF2 + NOX1.
  Phosphatidylinositol-3,4,5-trisphosphate inhibits PTEN by dephosphorylation.
  Phosphatidylinositol-3,4,5-trisphosphate activates AKT3/AKT1/AKT2 and PDPK1.
  AKT3/AKT1/AKT2 inhibits FOXO3 and BAD by phosphorylation.
  PDPK1 activates AKT3/AKT1/AKT2 by phosphorylation.
  HGF activates MET.
  MET activates PIK3R1 group and GRB2.
  Benzo[a]pyrene indirectly induces expression of the complex of CYBA + NCF1 + NCF2 + NOX1.
  Reactive oxygen species inhibits PTEN, PTPN1, PTPRJ/ACP1/PTPN11 and KEAP1.
  Reactive oxygen species activates MAP3K5, CHUK/IKBKB/105471007 [IKBKG], PLD1/PLD2, MAP3K14 and HIF1A.
  MAP3K5 activates MAP2K4/MAP2K7 and MAPK14 group.
  MAP2K4/MAP2K7 activates MAPK10/MAPK9/MAPK8 by phosphorylation.
  MAPK10/MAPK9/MAPK8 activates JUN/FOS.
  PTPN1 inhibits MET by dephosphorylation.
  PTPRJ/ACP1/PTPN11 inhibits SRC and PTK2.
  SRC activates ABL1/ABL2.
  SRC activates PRKCD by phosphorylation.
  PRKCD activates PRKD3/PRKD1/PRKD2 by phosphorylation.
  PRKD3/PRKD1/PRKD2 activates CHUK/IKBKB/105471007 [IKBKG].
  CHUK/IKBKB/105471007 [IKBKG] phosphorylates NFKBIA.
  ABL1/ABL2 activates PRKD3/PRKD1/PRKD2 by phosphorylation.
  MAP3K14 activates RELA/NFKB1.
  PLD1/PLD2 activates PRKD3/PRKD1/PRKD2.
  KEAP1 inhibits NFE2L2.
  NFE2L2 induces expression of NQO1, HMOX1 and AKR1A1 group (AKR1A1, 105490781 [AKR1C1], 105490782 [AKR1C1], 105490778 [AKR1C3], 105490780 [AKR1C3], 105490783 [AKR1C3], 105494391 [AKR1C3], 112428206 [AKR1C3], 105490779 [AKR1C4]).
  The complex of HIF1A + ARNT induces expression of VEGFA.

## Genes
  AKR1A1 (105494942): alcohol dehydrogenase [NADP(+)] isoform X1 [K00002; EC 1.1.1.2]
  105490779: aldo-keto reductase family 1 member C4 [K00037; EC 1.1.1.50, 1.1.1.357, 1.1.1.225]
  105472665: carbonyl reductase [NADPH] 1 [K00079; EC 1.1.1.184, 1.1.1.189, 1.1.1.197]
  105490781: aldo-keto reductase family 1 member C1 homolog isoform X1 [K00212; EC 1.1.1.149, 1.1.1.357, 1.3.1.20]
  105490782: aldo-keto reductase family 1 member C1 homolog [K00212; EC 1.1.1.149, 1.1.1.357, 1.3.1.20]
  SDHA (105468985): LOW QUALITY PROTEIN: succinate dehydrogenase [ubiquinone] flavoprotein subunit, mitochondrial-like [K00234; EC 1.3.5.1]
  SDHB (105483145): succinate dehydrogenase [ubiquinone] iron-sulfur subunit, mitochondrial [K00235; EC 1.3.5.1]
  105480281: succinate dehydrogenase (ubiquinone) cytochrome b560 subunit [K00236]
  105493055: succinate dehydrogenase (ubiquinone) cytochrome b560 subunit [K00236]
  SDHC (105498215): succinate dehydrogenase cytochrome b560 subunit, mitochondrial isoform X1 [K00236]
  SDHD (105493610): succinate dehydrogenase [ubiquinone] cytochrome b small subunit, mitochondrial isoform X1 [K00237]
  NQO1 (105491348): NAD(P)H dehydrogenase [quinone] 1 [K00355; EC 1.6.5.2]
  UQCRFS1 (105487652): cytochrome b-c1 complex subunit Rieske, mitochondrial isoform X1 [K00411; EC 7.1.1.8]
  105493947: cytochrome b-c1 complex subunit Rieske, mitochondrial-like [K00411; EC 7.1.1.8]
  CYC1 (105488482): ubiquinol-cytochrome c reductase cytochrome c1 subunit [K00413]
  UQCRC1 (105480413): cytochrome b-c1 complex subunit 1, mitochondrial [K00414]
  UQCRC2 (105484999): cytochrome b-c1 complex subunit 2, mitochondrial [K00415]
  105487134: ubiquinol-cytochrome c reductase subunit 6 [K00416]
  UQCRH (105494962): ubiquinol-cytochrome c reductase subunit 6 [K00416]
  UQCRB (105476105): ubiquinol-cytochrome c reductase subunit 7 [K00417]
  UQCRQ (105467163): ubiquinol-cytochrome c reductase subunit 8 [K00418]
  UQCR10 (105487255): ubiquinol-cytochrome c reductase subunit 9 [K00419]
  105486029: ubiquinol-cytochrome c reductase subunit 10 [K00420]
  HMOX1 (105493975): heme oxygenase 1 [K00510; EC 1.14.14.18]
  GSTO2 (105478308): glutathione S-transferase omega-2 isoform X1 [K00799; EC 2.5.1.18]
  GSTO1 (105478309): glutathione S-transferase omega-1 isoform X1 [K00799; EC 2.5.1.18]
  GSTM3 (105479264): glutathione S-transferase Mu 3 isoform X1 [K00799; EC 2.5.1.18]
  GSTM5 (105479265): glutathione S-transferase Mu 5 [K00799; EC 2.5.1.18]
  GSTM4 (105479266): glutathione S-transferase Mu 4 isoform X1 [K00799; EC 2.5.1.18]
  GSTM2 (105479268): glutathione S-transferase Mu 2 isoform X1 [K00799; EC 2.5.1.18]
  MGST1 (105481596): microsomal glutathione S-transferase 1 isoform X1 [K00799; EC 2.5.1.18]
  GSTA4 (105490851): glutathione S-transferase A4 [K00799; EC 2.5.1.18]
  105490853: glutathione S-transferase A5 isoform X1 [K00799; EC 2.5.1.18]
  105490855: glutathione S-transferase A3 [K00799; EC 2.5.1.18]
  105490856: glutathione S-transferase A1-like [K00799; EC 2.5.1.18]
  105490857: glutathione S-transferase A1 [K00799; EC 2.5.1.18]
  105490936: glutathione S-transferase A1-like [K00799; EC 2.5.1.18]
  MGST3 (105492962): microsomal glutathione S-transferase 3 [K00799; EC 2.5.1.18]
  MGST2 (105493275): microsomal glutathione S-transferase 2 isoform X1 [K00799; EC 2.5.1.18]
  105497402: glutathione S-transferase theta-4 [K00799; EC 2.5.1.18]
  GSTT2B (105497404): glutathione S-transferase theta-2B [K00799; EC 2.5.1.18]
  105497405: glutathione S-transferase theta-1 isoform X1 [K00799; EC 2.5.1.18]
  105497406: glutathione S-transferase theta-4-like isoform X1 [K00799; EC 2.5.1.18]
  PIK3CB (105469947): phosphatidylinositol 4,5-bisphosphate 3-kinase catalytic subunit beta isoform isoform X1 [K00922; EC 2.7.1.153]
  PIK3CD (105478978): phosphatidylinositol 4,5-bisphosphate 3-kinase catalytic subunit delta isoform isoform X1 [K00922; EC 2.7.1.153]
  PIK3CA (105489973): phosphatidylinositol 4,5-bisphosphate 3-kinase catalytic subunit alpha isoform [K00922; EC 2.7.1.153]
  PTEN (105480917): phosphatidylinositol 3,4,5-trisphosphate 3-phosphatase and dual-specificity protein phosphatase PTEN isoform X1 [K01110; EC 3.1.3.16, 3.1.3.48, 3.1.3.67]
  PLD1 (105465688): LOW QUALITY PROTEIN: phospholipase D1 [K01115; EC 3.1.4.4]
  PLD2 (105472332): phospholipase D2 isoform X2 [K01115; EC 3.1.4.4]
  EPHX1 (105478502): epoxide hydrolase 1 [K01253; EC 3.3.2.9]
  105463398: F-type H+-transporting ATPase subunit b [K02127]
  ATP5PB (105479212): ATP synthase F(0) complex subunit B1, mitochondrial [K02127]
  ATP5MC1 (105472333): ATP synthase F(0) complex subunit C1, mitochondrial [K02128]
  ATP5MC2 (105474261): ATP synthase F(0) complex subunit C2, mitochondrial [K02128]
  ATP5MC3 (105483201): ATP synthase F(0) complex subunit C3, mitochondrial [K02128]
  ATP5PF (105472806): ATP synthase-coupling factor 6, mitochondrial isoform X1 [K02131]
  ATP5F1A (105499588): LOW QUALITY PROTEIN: ATP synthase subunit alpha, mitochondrial [K02132]
  ATP5F1B (105474375): ATP synthase subunit beta, mitochondrial [K02133; EC 7.1.2.2]
  ATP5F1D (105486269): ATP synthase subunit delta, mitochondrial [K02134]
  ATP5F1E (105470572): ATP synthase subunit epsilon, mitochondrial [K02135]
  ATP5F1C (105494347): ATP synthase subunit gamma, mitochondrial isoform X1 [K02136]
  ATP5PO (105472691): ATP synthase subunit O, mitochondrial [K02137]
  ATP5PD (105469147): ATP synthase subunit d, mitochondrial [K02138]
  BAD (105469512): bcl2-associated agonist of cell death [K02158]
  105476209: cytochrome c oxidase subunit 4 [K02263]
  COX4I2 (105496160): cytochrome c oxidase subunit 4 [K02263]
  COX4I1 (105496797): cytochrome c oxidase subunit 4 [K02263]
  105473724: cytochrome c oxidase subunit 5a [K02264]
  COX5A (105490971): cytochrome c oxidase subunit 5a [K02264]
  105472894: cytochrome c oxidase subunit 5b [K02265]
  COX5B (105490054): cytochrome c oxidase subunit 5b [K02265]
  COX6A2 (105482967): cytochrome c oxidase subunit 6a [K02266]
  COX6A1 (105494743): cytochrome c oxidase subunit 6a [K02266]
  105473956: cytochrome c oxidase subunit 6b [K02267]
  COX6B2 (105488177): cytochrome c oxidase subunit 6b [K02267]
  COX6C (105476076): cytochrome c oxidase subunit 6c [K02268]
  112427459: cytochrome c oxidase subunit 6c [K02268]
  COX7A2L (105464914): cytochrome c oxidase subunit 7a [K02270]
  COX7A2 (105479441): cytochrome c oxidase subunit 7a [K02270]
  COX7A1 (105495477): cytochrome c oxidase subunit 7a [K02270]
  COX7B (105464285): cytochrome c oxidase subunit 7b [K02271]
  105471304: cytochrome c oxidase subunit 7b [K02271]
  COX7B2 (105487680): cytochrome c oxidase subunit 7b [K02271]
  COX7C (105475022): cytochrome c oxidase subunit 7c [K02272]
  105478123: cytochrome c oxidase subunit 7c [K02272]
  105488184: cytochrome c oxidase subunit 7c [K02272]
  112423181: cytochrome c oxidase subunit 7c [K02272]
  112423470: cytochrome c oxidase subunit 7c [K02272]
  112423489: cytochrome c oxidase subunit 7c [K02272]
  112426783: cytochrome c oxidase subunit 7c [K02272]
  112426926: cytochrome c oxidase subunit 7c [K02272]
  112427042: cytochrome c oxidase subunit 7c [K02272]
  COX8C (105467520): cytochrome c oxidase subunit 8 [K02273]
  COX8A (105469497): cytochrome c oxidase subunit 8 [K02273]
  NFKB1 (105486337): nuclear factor NF-kappa-B p105 subunit isoform X3 [K02580]
  PIK3R1 (105475205): phosphatidylinositol 3-kinase regulatory subunit alpha isoform X1 [K02649]
  PIK3R2 (105488082): LOW QUALITY PROTEIN: phosphatidylinositol 3-kinase regulatory subunit beta [K02649]
  PIK3R3 (105494953): LOW QUALITY PROTEIN: phosphatidylinositol 3-kinase regulatory subunit gamma [K02649]
  HRAS (105494134): GTPase HRas isoform X1 [K02833]
  SOS1 (105465416): son of sevenless homolog 1 [K03099]
  SOS2 (105481847): LOW QUALITY PROTEIN: son of sevenless homolog 2 [K03099]
  CAT (105471546): catalase [K03781; EC 1.11.1.6]
  NDUFS1 (105468281): NADH-ubiquinone oxidoreductase 75 kDa subunit, mitochondrial [K03934; EC 7.1.1.2]
  NDUFS2 (105498205): NADH dehydrogenase [ubiquinone] iron-sulfur protein 2, mitochondrial [K03935; EC 7.1.1.2]
  NDUFS3 (105471693): NADH dehydrogenase [ubiquinone] iron-sulfur protein 3, mitochondrial [K03936; EC 7.1.1.2]
  NDUFS4 (105499367): NADH dehydrogenase [ubiquinone] iron-sulfur protein 4, mitochondrial [K03937]
  NDUFS5 (105494775): NADH dehydrogenase [ubiquinone] iron-sulfur protein 5 [K03938]
  105494941: NADH dehydrogenase (ubiquinone) Fe-S protein 5 [K03938]
  NDUFS6 (105463264): NADH dehydrogenase [ubiquinone] iron-sulfur protein 6, mitochondrial [K03939]
  NDUFS7 (105486180): NADH dehydrogenase [ubiquinone] iron-sulfur protein 7, mitochondrial isoform X1 [K03940; EC 7.1.1.2]
  NDUFS8 (105469699): NADH dehydrogenase [ubiquinone] iron-sulfur protein 8, mitochondrial isoform X1 [K03941; EC 7.1.1.2]
  NDUFV1 (105469694): NADH dehydrogenase [ubiquinone] flavoprotein 1, mitochondrial [K03942; EC 7.1.1.2]
  NDUFV2 (105478880): NADH dehydrogenase [ubiquinone] flavoprotein 2, mitochondrial isoform X3 [K03943; EC 7.1.1.2]
  NDUFV3 (105472574): NADH dehydrogenase [ubiquinone] flavoprotein 3, mitochondrial isoform X1 [K03944]
  NDUFA1 (105468400): NADH dehydrogenase [ubiquinone] 1 alpha subcomplex subunit 1 [K03945]
  NDUFA2 (105467025): LOW QUALITY PROTEIN: NADH dehydrogenase [ubiquinone] 1 alpha subcomplex subunit 2 [K03946]
  NDUFA3 (105497018): NADH dehydrogenase [ubiquinone] 1 alpha subcomplex subunit 3 isoform X3 [K03947]
  COXFA4L2 (105474110): NADH dehydrogenase [ubiquinone] 1 alpha subcomplex subunit 4-like 2 [K03948]
  COXFA4 (105475593): cytochrome c oxidase subunit NDUFA4 [K03948]
  112426545: NADH dehydrogenase (ubiquinone) 1 alpha subcomplex subunit 4 [K03948]
  112427778: NADH dehydrogenase (ubiquinone) 1 alpha subcomplex subunit 4 [K03948]
  NDUFA5 (105475029): NADH dehydrogenase [ubiquinone] 1 alpha subcomplex subunit 5 [K03949]
  105477409: NADH dehydrogenase (ubiquinone) 1 alpha subcomplex subunit 5 [K03949]
  NDUFA6 (105464351): NADH dehydrogenase [ubiquinone] 1 alpha subcomplex subunit 6 [K03950]
  NDUFA7 (105483089): NADH dehydrogenase [ubiquinone] 1 alpha subcomplex subunit 7 [K03951]
  NDUFA8 (105487165): NADH dehydrogenase [ubiquinone] 1 alpha subcomplex subunit 8 [K03952]
  NDUFA9 (105484157): NADH dehydrogenase [ubiquinone] 1 alpha subcomplex subunit 9, mitochondrial isoform X1 [K03953]
  NDUFA10 (105473801): NADH dehydrogenase [ubiquinone] 1 alpha subcomplex subunit 10, mitochondrial isoform X1 [K03954]
  NDUFAB1 (105485022): acyl carrier protein, mitochondrial [K03955]
  105489133: NADH dehydrogenase (ubiquinone) 1 alpha/beta subcomplex 1, acyl-carrier protein [K03955]
  105478989: NADH dehydrogenase (ubiquinone) 1 alpha subcomplex subunit 11 [K03956]
  NDUFA11 (105484859): NADH dehydrogenase [ubiquinone] 1 alpha subcomplex subunit 11 [K03956]
  NDUFB1 (105467540): LOW QUALITY PROTEIN: NADH dehydrogenase [ubiquinone] 1 beta subcomplex subunit 1 [K03957]
  NDUFB2 (105471277): NADH dehydrogenase [ubiquinone] 1 beta subcomplex subunit 2, mitochondrial isoform X1 [K03958]
  NDUFB3 (105468110): NADH dehydrogenase [ubiquinone] 1 beta subcomplex subunit 3 [K03959]
  112426670: NADH dehydrogenase (ubiquinone) 1 beta subcomplex subunit 3 [K03959]
  NDUFB4 (105470317): NADH dehydrogenase [ubiquinone] 1 beta subcomplex subunit 4 [K03960]
  NDUFB5 (105489967): NADH dehydrogenase [ubiquinone] 1 beta subcomplex subunit 5, mitochondrial isoform X1 [K03961]
  NDUFB6 (105485641): NADH dehydrogenase [ubiquinone] 1 beta subcomplex subunit 6 [K03962]
  NDUFB7 (105497061): NADH dehydrogenase [ubiquinone] 1 beta subcomplex subunit 7 [K03963]
  NDUFB8 (105478395): NADH dehydrogenase [ubiquinone] 1 beta subcomplex subunit 8, mitochondrial [K03964]
  NDUFB9 (105468474): NADH dehydrogenase [ubiquinone] 1 beta subcomplex subunit 9 [K03965]
  105471449: NADH dehydrogenase (ubiquinone) 1 beta subcomplex subunit 9 [K03965]
  NDUFB10 (105485828): NADH dehydrogenase [ubiquinone] 1 beta subcomplex subunit 10 [K03966]
  NDUFC1 (105493267): NADH dehydrogenase [ubiquinone] 1 subunit C1, mitochondrial [K03967]
  NDUFC2 (105468808): NADH dehydrogenase [ubiquinone] 1 subunit C2 [K03968]
  105490778: aldo-keto reductase family 1 member C3 homolog isoform X1 [K04119; EC 1.1.1.51, 1.1.1.188, 1.1.1.213, 1.1.1.357]
  105490780: aldo-keto reductase family 1 member C3 homolog [K04119; EC 1.1.1.51, 1.1.1.188, 1.1.1.213, 1.1.1.357]
  105490783: aldo-keto reductase family 1 member C2-like isoform X2 [K04119; EC 1.1.1.51, 1.1.1.188, 1.1.1.213, 1.1.1.357]
  105494391: aldo-keto reductase family 1 member C2-like [K04119; EC 1.1.1.51, 1.1.1.188, 1.1.1.213, 1.1.1.357]
  112428206: dihydrodiol dehydrogenase 3-like [K04119; EC 1.1.1.51, 1.1.1.188, 1.1.1.213, 1.1.1.357]
  EGF (105486254): pro-epidermal growth factor isoform X1 [K04357]
  EGFR (105493061): epidermal growth factor receptor isoform X1 [K04361; EC 2.7.10.1]
  GRB2 (105469160): growth factor receptor-bound protein 2 [K04364]
  BRAF (105471274): serine/threonine-protein kinase B-raf isoform X1 [K04365; EC 2.7.11.1]
  RAF1 (105477727): RAF proto-oncogene serine/threonine-protein kinase isoform X1 [K04366; EC 2.7.11.1]
  MAP2K1 (105488275): dual specificity mitogen-activated protein kinase kinase 1 [K04368; EC 2.7.12.2]
  MAP2K2 (105485357): dual specificity mitogen-activated protein kinase kinase 2 isoform X1 [K04369; EC 2.7.12.2]
  MAPK1 (105480656): LOW QUALITY PROTEIN: mitogen-activated protein kinase 1 [K04371; EC 2.7.11.24]
  MAPK3 (105482882): mitogen-activated protein kinase 3 [K04371; EC 2.7.11.24]
  FOS (105495778): proto-oncogene c-Fos [K04379]
  RAC1 (105497946): ras-related C3 botulinum toxin substrate 1 isoform X1 [K04392]
  MAP3K5 (105465677): mitogen-activated protein kinase kinase kinase 5 isoform X1 [K04426; EC 2.7.11.25]
  MAP2K4 (105473552): dual specificity mitogen-activated protein kinase kinase 4 isoform X1 [K04430; EC 2.7.12.2]
  MAP2K7 (105481345): LOW QUALITY PROTEIN: dual specificity mitogen-activated protein kinase kinase 7 [K04431; EC 2.7.12.2]
  MAPK10 (105479668): mitogen-activated protein kinase 10 isoform X1 [K04440; EC 2.7.11.24]
  MAPK9 (105484084): mitogen-activated protein kinase 9 [K04440; EC 2.7.11.24]
  MAPK8 (105486663): mitogen-activated protein kinase 8 isoform X1 [K04440; EC 2.7.11.24]
  MAPK14 (105474512): mitogen-activated protein kinase 14 isoform X1 [K04441; EC 2.7.11.24]
  MAPK13 (105474514): mitogen-activated protein kinase 13 isoform X1 [K04441; EC 2.7.11.24]
  MAPK11 (105489757): mitogen-activated protein kinase 11 [K04441; EC 2.7.11.24]
  MAPK12 (105489758): mitogen-activated protein kinase 12 isoform X1 [K04441; EC 2.7.11.24]
  JUN (105495146): transcription factor AP-1 [K04448]
  AKT3 (105474669): RAC-gamma serine/threonine-protein kinase isoform X1 [K04456; EC 2.7.11.1]
  AKT1 (105489842): RAC-alpha serine/threonine-protein kinase [K04456; EC 2.7.11.1]
  AKT2 (105495343): RAC-beta serine/threonine-protein kinase isoform X1 [K04456; EC 2.7.11.1]
  MAP3K14 (105468661): mitogen-activated protein kinase kinase kinase 14 [K04466; EC 2.7.11.25]
  CHUK (105478402): inhibitor of nuclear factor kappa-B kinase subunit alpha isoform X1 [K04467; EC 2.7.11.10]
  SOD2 (105492026): superoxide dismutase [Mn], mitochondrial [K04564; EC 1.15.1.1]
  SOD1 (105472735): superoxide dismutase [Cu-Zn] [K04565; EC 1.15.1.1]
  105492774: LOW QUALITY PROTEIN: superoxide dismutase [Cu-Zn]-like [K04565; EC 1.15.1.1]
  NFKBIA (105477978): NF-kappa-B inhibitor alpha [K04734]
  RELA (105469585): transcription factor p65 isoform X1 [K04735]
  MET (105475620): hepatocyte growth factor receptor [K05099; EC 2.7.10.1]
  VEGFA (105489557): vascular endothelial growth factor A isoform X1 [K05448]
  HGF (105475398): hepatocyte growth factor isoform X1 [K05460]
  NFE2L2 (105483176): nuclear factor erythroid 2-related factor 2 isoform X1 [K05638]
  PTPN1 (105470681): tyrosine-protein phosphatase non-receptor type 1 [K05696; EC 3.1.3.48]
  PTPRJ (105471704): receptor-type tyrosine-protein phosphatase eta [K05698; EC 3.1.3.48]
  SRC (105496309): proto-oncogene tyrosine-protein kinase Src isoform X1 [K05704; EC 2.7.10.2]
  PTK2 (105488506): focal adhesion kinase 1 [K05725; EC 2.7.10.2]
  VDAC1 (105467147): voltage-dependent anion-selective channel protein 1 [K05862]
  SLC25A4 (105466570): ADP/ATP translocase 1 [K05863]
  SLC25A5 (105468552): LOW QUALITY PROTEIN: ADP/ATP translocase 2 [K05863]
  SLC25A6 (105478053): ADP/ATP translocase 3 [K05863]
  SLC25A31 (105486103): ADP/ATP translocase 4 [K05863]
  PRKCD (105480568): protein kinase C delta type [K06068; EC 2.7.11.13]
  PRKD3 (105464853): serine/threonine-protein kinase D3 [K06070; EC 2.7.11.13]
  PRKD1 (105477914): serine/threonine-protein kinase D1 isoform X1 [K06070; EC 2.7.11.13]
  PRKD2 (105478588): serine/threonine-protein kinase D2 isoform X1 [K06070; EC 2.7.11.13]
  PDPK1 (105485792): 3-phosphoinositide-dependent protein kinase 1 isoform X3 [K06276; EC 2.7.11.1]
  ABL1 (105464039): tyrosine-protein kinase ABL1 isoform X1 [K06619; EC 2.7.10.2]
  IKBKB (105476527): inhibitor of nuclear factor kappa-B kinase subunit beta isoform X1 [K07209; EC 2.7.11.10]
  105471007: LOW QUALITY PROTEIN: NF-kappa-B essential modulator-like [K07210]
  PTPN11 (105493385): tyrosine-protein phosphatase non-receptor type 11 isoform X1 [K07293; EC 3.1.3.48]
  CYP1A1 (105490958): cytochrome P450 1A1 [K07408; EC 1.14.14.1]
  CYP1A2 (105490960): cytochrome P450 1A2 [K07409; EC 1.14.14.1]
  CYP1B1 (105464862): cytochrome P450 1B1 isoform X1 [K07410; EC 1.14.14.1]
  CYP2E1 (105471354): cytochrome P450 2E1 [K07415; EC 1.14.14.-]
  CYP2F1 (105495317): LOW QUALITY PROTEIN: cytochrome P450 2F5-like [K07416; EC 1.14.14.1]
  AS3MT (105478339): arsenite methyltransferase [K07755; EC 2.1.1.137]
  KRAS (105492133): GTPase KRas isoform X1 [K07827]
  NRAS (105479146): GTPase NRas [K07828]
  NOX1 (105499300): NADPH oxidase 1 [K08008]
  CYBA (105488833): cytochrome b-245, alpha polypeptide [K08009]
  NCF2 (105484568): neutrophil cytosol factor 2 [K08010]
  NCF1 (105466359): neutrophil cytosol factor 1 [K08011]
  HIF1A (105473669): hypoxia-inducible factor 1 alpha [K08268]
  EPHX2 (105482015): bifunctional epoxide hydrolase 2 [K08726; EC 3.3.2.10, 3.1.3.76]
  ARAF (105463916): serine/threonine-protein kinase A-Raf isoform X1 [K08845; EC 2.7.11.1]
  ABL2 (105484502): Abelson tyrosine-protein kinase 2 isoform X1 [K08887; EC 2.7.10.2]
  105472464: aryl hydrocarbon receptor [K09093]
  AHR (105475637): aryl hydrocarbon receptor [K09093]
  ARNT (105498242): aryl hydrocarbon receptor nuclear translocator [K09097]
  FOXO3 (105492041): forkhead box protein O3 [K09408]
  PPIF (105465954): peptidyl-prolyl cis-trans isomerase F, mitochondrial isoform X2 [K09565; EC 5.2.1.8]
  KEAP1 (105475619): kelch-like protein 19 [K10456]
  NDUFB11 (105463793): NADH dehydrogenase [ubiquinone] 1 beta subcomplex subunit 11, mitochondrial [K11351]
  105483680: NADH dehydrogenase (ubiquinone) 1 beta subcomplex subunit 11 [K11351]
  NDUFA12 (105483684): NADH dehydrogenase [ubiquinone] 1 alpha subcomplex subunit 12 [K11352]
  NDUFA13 (105497621): NADH dehydrogenase [ubiquinone] 1 alpha subcomplex subunit 13 [K11353]
  LPO (105476817): lactoperoxidase [K12550; EC 1.11.1.7]
  ACP1 (105497541): low molecular weight phosphotyrosine protein phosphatase isoform X1 [K14394; EC 3.1.3.2, 3.1.3.48]
  SLC26A1 (105483816): sulfate anion transporter 1 [K14700]
  SLC26A2 (105466878): sulfate transporter [K14701]
  SLC26A6 (105480416): solute carrier family 26 member 6 isoform X1 [K14704]
  SLC26A9 (105484831): solute carrier family 26 member 9 [K14706]
  VDAC2 (105465993): voltage-dependent anion-selective channel protein 2 [K15040]
  VDAC3 (105476522): voltage-dependent anion-selective channel protein 3 isoform X1 [K15041]
  NOX4 (105468896): NADPH oxidase 4 [K21423; EC 1.6.3.-]
  EPHX3 (105495717): epoxide hydrolase 3 [K22368; EC 3.3.2.10]
  EPHX4 (105485382): epoxide hydrolase 4 isoform X1 [K22369; EC 3.3.-.-]
